Aromatic Compounds Degradation, B Ketoadipate pathway in Terrimonas ferruginea DSM 30193
Subsystem of EMBL GEMs Terrimonas ferruginea DSM 30193, a genome-scale metabolic model of Terrimonas ferruginea DSM 30193. It holds 5 reactions and 2 genes.
The model file names no subsystems; reactions are grouped by the subsystem or pathway that their identifiers have in BiGG, VMH, KEGG or MetaCyc, so a group may be only a fragment of its pathway.

1. Catechol 1,2-dioxygenase;, EC 1.13.11.1
   O2 + Catechol → 2 H+ + Cis,cis-Muconate  (cytosol)

2. Muconate cycloisomerase, EC 5.5.1.1
   H+ + Cis,cis-Muconate ⇌ Mucolactone  (cytosol)
   Genes: WP_081658874.1

3. Mucolactone isomerase, EC 5.3.3.4
   Mucolactone ⇌ 5-Oxo-4,5-dihydrofuran-2-acetate  (cytosol)

4. 3-oxoadipate enol-lactone hydrolase, EC 3.1.1.24
   H2O + 5-Oxo-4,5-dihydrofuran-2-acetate → H+ + 3-Oxoadipate  (cytosol)
   Genes: WP_051268115.1

5. 3-oxoadipate CoA-transferase, EC 2.8.3.6
   Succinyl-CoA + 3-Oxoadipate → 3-Oxoadipyl-CoA + Succinate  (cytosol)

Genes: WP_081658874.1, WP_051268115.1